Cytoskeleton organisation > microtubular network > Kinesin microtubule-based motor protein activities > motor protein (Kinesin-7)
Setaria viridis, MapMan bin assignment (PLAZA 5.0)

Identifier: 20.1.3.6
Parent bin: Cytoskeleton organisation > microtubular network > Kinesin microtubule-based motor protein activities

Genes assigned to this bin (10):
Sevir.7G192900 LOC117839899 LOC117864270 LOC117857859 LOC117845080 LOC117846633 LOC117864032 LOC117836449 LOC117834070 LOC117859552
